A KEGG organism pathway
Organism: Paragemmobacter aquarius (Prokaryotes > Bacteria > Alphaproteobacteria > Paragemmobacter)
The steps and any description are KEGG's general ones. This genome's genes are matched to them by orthology.

Reactions
- Daidzin => Daidzein. Daidzin + H2O <=> Daidzein + beta-D-Glucose (R13051, EC 3.2.1.21). Catalysed by beta-glucosidase: HYN69_08055.
- Genistin => Genistein. Genistin + H2O <=> Genistein + beta-D-Glucose (R13052, EC 3.2.1.21). Catalysed by beta-glucosidase: HYN69_08055.
- Isoquercitrin => Quercetin. Isoquercitrin + H2O <=> Quercetin + beta-D-Glucose (R13065, EC 3.2.1.21). Catalysed by beta-glucosidase: HYN69_08055.
- Naringenin 7-O-beta-D-glucoside => Naringenin. Naringenin 7-O-beta-D-glucoside + H2O <=> Naringenin + beta-D-Glucose (R13081, EC 3.2.1.21). Catalysed by beta-glucosidase: HYN69_08055.

This pathway is Degradation of flavonoids - Paragemmobacter aquarius.
KEGG pathway geh00946
Class: Metabolism > Biosynthesis of other secondary metabolites
